A KEGG organism pathway
Organism: Cupriavidus taiwanensis (Prokaryotes > Bacteria > Betaproteobacteria > Cupriavidus)
Derived from the reference map by orthology, which does not show that the pathway is active here.

[Interactions and regulation (reference wiring, genes placed by orthology)]
iscS activates sseA.
iscS activates RALTA_A2252 [tusA].
moaD/RALTA_B2027 [moaD] binds moeB.
moaD/RALTA_B2027 [moaD] activates moaE.
iscS activates moeB.

[Genes]
iscS (RALTA_A1139): cysteine desulfurase (tRNA sulfurtransferase), PLP-dependent [K04487; EC 2.8.1.7]
sseA (RALTA_A2240): 3-mercaptopyruvate sulfurtransferase [K01011; EC 2.8.1.1, 2.8.1.2]
RALTA_A2252: putative regulator, SirA-like domain [K04085; EC 2.8.1.-]
trmU (RALTA_A2602): tRNA (5-methylaminomethyl-2-thiouridylate)-methyltransferase [K00566; EC 2.8.1.13]
moaE (RALTA_A1806): molybdopterin synthase, large subunit [K03635; EC 2.8.1.12]
moaA (RALTA_A2084): MOLYBDENUM COFACTOR BIOSYNTHESIS PROTEIN A [K03639; EC 4.1.99.22]
moaA (RALTA_B1731): MOLYBDENUM COFACTOR BIOSYNTHESIS PROTEIN A [K03639; EC 4.1.99.22]
moaD (RALTA_A1807): molybdenum cofactor biosynthesis protein D [K03636]
RALTA_B2027: putative carrier, ThiamineS motif [K03636]
moeB (RALTA_A0274): molybdopterin synthase sulfurylase [K21029; EC 2.7.7.80]
moaC (RALTA_A0509): molybdenum cofactor biosynthesis protein C [K03637; EC 4.6.1.17]
mogA (RALTA_A2198): molybdochetalase, Molybdenum cofactor (Moco) biosynthesis [K03831; EC 2.7.7.75]
thiS (RALTA_A0181): sulfur transfer protein [K03154]

This pathway is Sulfur relay system - Cupriavidus taiwanensis.
KEGG pathway cti04122
Class: Genetic Information Processing > Folding, sorting and degradation
